Pathway: Sphingolipid metabolism - Mycolicibacterium poriferae
KEGG pathway mpof00600
Organism: Mycolicibacterium poriferae (Prokaryotes > Bacteria > Actinomycetota > Mycolicibacterium)
Projected from a reference pathway through KEGG orthologs, so not all of it need apply to this organism.
Class: Metabolism > Lipid metabolism

Reactions
* Digalactosylceramide => Galactosylceramide. Digalactosylceramide + H2O <=> Galactosylceramide + D-Galactose (R04019, EC 3.2.1.22). Catalysed by alpha-galactosidase: MPOR_19170.
* Lactosylceramide => Glucosylceramide. Lactosylceramide + H2O <=> Glucosylceramide + D-Galactose (R03355, EC 3.2.1.23). Catalysed by beta-galactosidase: MPOR_51420.
* alpha-D-Galactosyl-(1->4)-beta-D-galactosyl-(1->4)-beta-D-glucosyl-(1<->1)-ceramide => Lactosylceramide. alpha-D-Galactosyl-(1->4)-beta-D-galactosyl-(1->4)-beta-D-glucosyl-(1<->1)-ceramide + H2O <=> D-Galactose + Lactosylceramide (R03618, EC 3.2.1.22). Catalysed by alpha-galactosidase: MPOR_19170.
